One subsystem of EMBL GEMs Psychrilyobacter atlanticus DSM 19335, a genome-scale metabolic model of Psychrilyobacter atlanticus DSM 19335: 4 reactions and 2 genes.
The model file names no subsystems; reactions are grouped by the subsystem or pathway that their identifiers have in BiGG, VMH, KEGG or MetaCyc, so a group may be only a fragment of its pathway.

reaction | equation | compartment | EC | gene rule | PMID
Benzoylsuccinyl-CoA thiolase | Coenzyme A + 4 H+ + O-Succinylbenzoyl-CoA <-> Succinyl-CoA + Benzoyl-CoA | cytosol | - | - | -
Succinyl:benzoate CoA transferase | 4 H+ + Succinyl-CoA + Benzoate <-> Succinate + Benzoyl-CoA | cytosol | - | WP_028855843.1 | -
Succinyl:4-hydroxybenzoate CoA transferase | 4-Hydroxybenzoate + Succinyl-CoA <-> Succinate + 4 hydroxybenoyl CoA | cytosol | - | WP_028855843.1 | -
P-cresol transport vis diffusion (extra-organism to periplasm) | P-Cresol [periplasm] <-> P-Cresol [extracellular space] | several | - | WP_028856441.1 | -

Subsystem: Aromatic Compound degradation